MapMan bin: Cell cycle organisation > DNA replication > preinitiation > MCM replicative DNA helicase complex > component MCM2
Species: Miscanthus sinensis
Database: MapMan bin assignment (PLAZA 5.0)
Identifier: 13.2.1.2.1
Parent bin: Cell cycle organisation > DNA replication > preinitiation > MCM replicative DNA helicase complex

Genes assigned to this bin (2):
- Misin10G093100
- Misin09G120500
